Purine biosynthesis in Parazoarcus communis TSPY31

Genome GCF_003111645.1 (Betaproteobacteria); 17 of 20 orthologous groups present.

- PurF, Glutamine phosphoribosylpyrophosphate amidotransferase (COG0034; EC 2.4.2.14): CEW83_RS00470 (WP_108947587.1, 509 aa)
  5-phospho-beta-D-ribosylamine + L-glutamate + diphosphate = 5-phospho-alpha-D-ribose 1-diphosphate + L-glutamine + H2O
- PurD, Phosphoribosylamine-glycine ligase (COG0151; EC 6.3.4.13): CEW83_RS20370 (WP_108950995.1, 425 aa)
  5-phospho-beta-D-ribosylamine + glycine + ATP = N(1)-(5-phospho-beta-D-ribosyl)glycinamide + ADP + phosphate + H(+)
- PurN, Folate-dependent phosphoribosylglycinamide formyltransferase (COG0299; EC 2.1.2.2): CEW83_RS08915 (WP_108949022.1, 217 aa)
  N(1)-(5-phospho-beta-D-ribosyl)glycinamide + (6R)-10-formyltetrahydrofolate = N(2)-formyl-N(1)-(5-phospho-beta-D-ribosyl)glycinamide + (6S)-5,6,7,8-tetrahydrofolate + H(+)
- PurT, Formate-dependent phosphoribosylglycinamide formyltransferase (COG0027; EC 2.1.2.-): CEW83_RS05270 (WP_108951222.1, 393 aa)
- PurU, Formyltetrahydrofolate hydrolase (COG0788; EC 3.5.1.10): CEW83_RS16645 (WP_108950335.1, 286 aa), CEW83_RS16755 (WP_108950355.1, 287 aa), CEW83_RS17180 (WP_108950430.1, 291 aa)
  (6R)-10-formyltetrahydrofolate + H2O = (6S)-5,6,7,8-tetrahydrofolate + formate + H(+)
- PurL1, Phosphoribosylformylglycinamidine (FGAM) synthase, synthetase domain (COG0046; EC 6.3.5.3): CEW83_RS06300 (WP_108948584.1, 1311 aa)
  N(2)-formyl-N(1)-(5-phospho-beta-D-ribosyl)glycinamide + L-glutamine + ATP + H2O = 2-formamido-N(1)-(5-O-phospho-beta-D-ribosyl)acetamidine + L-glutamate + ADP + phosphate + H(+)
- PurL2, Phosphoribosylformylglycinamidine (FGAM) synthase, glutamine amidotransferase domain (COG0047; EC 6.3.5.3): CEW83_RS06300 (WP_108948584.1, 1311 aa)
  N(2)-formyl-N(1)-(5-phospho-beta-D-ribosyl)glycinamide + L-glutamine + ATP + H2O = 2-formamido-N(1)-(5-O-phospho-beta-D-ribosyl)acetamidine + L-glutamate + ADP + phosphate + H(+)
- PurM, Phosphoribosylaminoimidazole (AIR) synthetase (COG0150; EC 6.3.3.1): CEW83_RS10225 (WP_108949246.1, 348 aa)
  2-formamido-N(1)-(5-O-phospho-beta-D-ribosyl)acetamidine + ATP = 5-amino-1-(5-phospho-beta-D-ribosyl)imidazole + ADP + phosphate + H(+)
- PurK, Phosphoribosylaminoimidazole carboxylase (NCAIR synthetase) (COG0026; EC 6.3.4.18): CEW83_RS07725 (WP_108948825.1, 388 aa)
  5-amino-1-(5-phospho-beta-D-ribosyl)imidazole + hydrogencarbonate + ATP = 5-carboxyamino-1-(5-phospho-D-ribosyl)imidazole + ADP + phosphate + 2 H(+)
- PurE, Phosphoribosylcarboxyaminoimidazole (NCAIR) mutase (COG0041; EC 5.4.99.18): CEW83_RS07730 (WP_108948826.1, 163 aa)
  5-carboxyamino-1-(5-phospho-D-ribosyl)imidazole + H(+) = 5-amino-1-(5-phospho-D-ribosyl)imidazole-4-carboxylate
- PurC, Phosphoribosylaminoimidazole-succinocarboxamide (SAICAR) synthase (COG0152; EC 6.3.2.6): CEW83_RS20470 (WP_108951012.1, 311 aa)
  5-amino-1-(5-phospho-D-ribosyl)imidazole-4-carboxylate + L-aspartate + ATP = (2S)-2-[5-amino-1-(5-phospho-beta-D-ribosyl)imidazole-4-carboxamido]succinate + ADP + phosphate + 2 H(+)
- PurB, Adenylosuccinate lyase (COG0015; EC 4.3.2.2): CEW83_RS02975 (WP_108948016.1, 450 aa), CEW83_RS18510 (WP_108950673.1, 455 aa)
  (1) N(6)-(1,2-dicarboxyethyl)-AMP = fumarate + AMP. (2) (2S)-2-[5-amino-1-(5-phospho-beta-D-ribosyl)imidazole-4-carboxamido]succinate = 5-amino-1-(5-phospho-beta-D-ribosyl)imidazole-4-carboxamide + fumarate
- PurH, Phosphoribosylaminoimidazolecarboxamide formyltransferase (AICAR transformylase) (COG0138; EC 2.1.2.3): CEW83_RS20375 (WP_108950996.1, 527 aa)
  (6R)-10-formyltetrahydrofolate + 5-amino-1-(5-phospho-beta-D-ribosyl)imidazole-4-carboxamide = 5-formamido-1-(5-phospho-D-ribosyl)imidazole-4-carboxamide + (6S)-5,6,7,8-tetrahydrofolate
- PurA, Adenylosuccinate synthase (COG0104; EC 6.3.4.4): CEW83_RS19120 (WP_108950779.1, 436 aa)
  IMP + L-aspartate + GTP = N(6)-(1,2-dicarboxyethyl)-AMP + GDP + phosphate + 2 H(+)
- GuaB, IMP dehydrogenase/GMP reductase (COG0516; EC 1.1.1.205): CEW83_RS05140 (WP_108948375.1, 486 aa)
  IMP + NAD(+) + H2O = XMP + NADH + H(+)
- GuaA1, GMP synthase, glutamine amidotransferase domain (COG0518; EC 6.3.5.2): CEW83_RS05135 (WP_108948374.1, 521 aa)
  XMP + L-glutamine + ATP + H2O = GMP + L-glutamate + AMP + diphosphate + 2 H(+)
- GuaA2, GMP synthase, PP-ATPase domain/subunit (COG0519; EC 6.3.5.2): CEW83_RS05135 (WP_108948374.1, 521 aa)
  XMP + L-glutamine + ATP + H2O = GMP + L-glutamate + AMP + diphosphate + 2 H(+)
Not found in this genome: PurS (COG1828), PurP (COG1759), PurO (COG3363)
